Glycine, serine and threonine metabolism - Lysinibacillus irui
KEGG pathway liu00260
Organism: Lysinibacillus irui (Prokaryotes > Bacteria > Bacilli > Lysinibacillus)
Derived from the reference map by orthology, which does not show that the pathway is active here.
Class: Metabolism > Amino acid metabolism

Serine is derived from 3-phospho-D-glycerate, an intermediate of glycolysis, and glycine is derived from serine. Threonine is an essential amino acid, which animals cannot synthesize. In bacteria and plants, threonine is derived from aspartate.

## Threonine biosynthesis, aspartate => homoserine => threonine (module M00018, complete in this genome)
1) L-Aspartate => 4-Phospho-L-aspartate. ATP + L-Aspartate <=> ADP + 4-Phospho-L-aspartate (R00480, EC 2.7.2.4). Catalysed by aspartate kinase: OU989_09045, OU989_16120.
2) 4-Phospho-L-aspartate => L-Aspartate 4-semialdehyde. L-Aspartate 4-semialdehyde + Orthophosphate + NADP+ <=> 4-Phospho-L-aspartate + NADPH + H+ (R02291, EC 1.2.1.11). Catalysed by aspartate-semialdehyde dehydrogenase: OU989_05045.
3) L-Aspartate 4-semialdehyde <=> L-Homoserine. L-Homoserine + NAD+ <=> L-Aspartate 4-semialdehyde + NADH + H+ (R01773, EC 1.1.1.3). Catalysed by homoserine dehydrogenase: OU989_01770. Alternatively: L-Homoserine + NADP+ <=> L-Aspartate 4-semialdehyde + NADPH + H+ (R01775, EC 1.1.1.3). Catalysed by homoserine dehydrogenase: OU989_01770.
4) L-Homoserine => O-Phospho-L-homoserine. ATP + L-Homoserine <=> ADP + O-Phospho-L-homoserine (R01771, EC 2.7.1.39). Catalysed by homoserine kinase: thrB (OU989_20295).
5) O-Phospho-L-homoserine => L-Threonine. O-Phospho-L-homoserine + H2O <=> L-Threonine + Orthophosphate (R01466, EC 4.2.3.1). Catalysed by threonine synthase: thrC (OU989_20290).

## Serine biosynthesis, glycerate-3P => serine (module M00020, complete in this genome)
1) 3-Phospho-D-glycerate <=> 3-Phosphonooxypyruvate. 3-Phospho-D-glycerate + NAD+ <=> 3-Phosphonooxypyruvate + NADH + H+ (R01513, EC 1.1.1.95). Catalysed by D-3-phosphoglycerate dehydrogenase / 2-oxoglutarate reductase: serA (OU989_18650).
2) 3-Phosphonooxypyruvate <=> O-Phospho-L-serine. O-Phospho-L-serine + 2-Oxoglutarate <=> 3-Phosphonooxypyruvate + L-Glutamate (R04173, EC 2.6.1.52). Catalysed by phosphoserine aminotransferase: serC (OU989_14755).
3) O-Phospho-L-serine => L-Serine. O-Phospho-L-serine + H2O <=> L-Serine + Orthophosphate (R00582, EC 3.1.3.3). Catalysed by phosphoserine phosphatase: OU989_18665.

## Glycine cleavage system (module M00621, complete in this genome)
1) Glycine + Lipoylprotein <=> [Protein]-S8-aminomethyldihydrolipoyllysine + CO2 (R03425, EC 1.4.4.2). Catalysed by glycine cleavage system P protein (glycine dehydrogenase) subunit 1: gcvPA (OU989_12885), gcvPA (OU989_14485); glycine cleavage system P protein (glycine dehydrogenase) subunit 2: gcvPB (OU989_12880), gcvPB (OU989_14480).
2) [Protein]-S8-aminomethyldihydrolipoyllysine + Tetrahydrofolate <=> Dihydrolipoylprotein + 5,10-Methylenetetrahydrofolate + Ammonia (R04125, EC 2.1.2.10). Catalysed by glycine cleavage system T protein (aminomethyltransferase): gcvT (OU989_14490).
3) Dihydrolipoylprotein => Lipoylprotein. Dihydrolipoylprotein + NAD+ <=> Lipoylprotein + NADH + H+ (R03815, EC 1.8.1.4). Catalysed by dihydrolipoyl dehydrogenase: lpdA (OU989_03865), lpdA (OU989_13790).
4) From the substrate of step 2: Glycine + Tetrahydrofolate => Ammonia + 5,10-Methylenetetrahydrofolate. Glycine + Tetrahydrofolate + NAD+ <=> 5,10-Methylenetetrahydrofolate + Ammonia + CO2 + NADH + H+ (R01221, EC 1.4.1.27). Catalysed by glycine cleavage system P protein (glycine dehydrogenase) subunit 1: gcvPA; glycine cleavage system P protein (glycine dehydrogenase) subunit 2: gcvPB; dihydrolipoyl dehydrogenase: lpdA; glycine cleavage system T protein (aminomethyltransferase): gcvT; glycine cleavage system H protein: gcvH (OU989_17780).

## Betaine degradation, bacteria, betaine => pyruvate (module M00975, partly present)
1) Betaine => N,N-Dimethylglycine. Reaction R13016. No gene is listed for this step.
2) N,N-Dimethylglycine => Sarcosine. Reaction R01564 or R01565 or R13028. No gene is listed for this step.
3) Sarcosine => Glycine. Sarcosine + H2O + Oxygen <=> Glycine + Formaldehyde + Hydrogen peroxide (R00610, EC 1.5.3.1). Catalysed by sarcosine oxidase: solA (OU989_06070).
4) Glycine <=> L-Serine. 5,10-Methylenetetrahydrofolate + Glycine + H2O <=> Tetrahydrofolate + L-Serine (R00945, EC 2.1.2.1). Catalysed by glycine hydroxymethyltransferase: OU989_02580.
5) L-Serine => Pyruvate. L-Serine <=> Pyruvate + Ammonia (R00220, EC 4.3.1.17, 4.3.1.19). Catalysed by L-serine dehydratase: sdaAB (OU989_04525), sdaAA (OU989_04530); threonine dehydratase: ilvA (OU989_02215).

## Further reactions
L-2,4-Diaminobutanoate => 1,3-Diaminopropane. L-2,4-Diaminobutanoate <=> 1,3-Diaminopropane + CO2 (R07650, EC 4.1.1.86). Catalysed by L-2,4-diaminobutyrate decarboxylase: OU989_15075.
L-Threonine <=> Glycine. L-Threonine <=> Glycine + Acetaldehyde (R00751, EC 4.1.2.48). Catalysed by threonine aldolase: OU989_09460.
Glycine <=> L-2-Amino-3-oxobutanoic acid. Acetyl-CoA + Glycine <=> CoA + L-2-Amino-3-oxobutanoic acid (R00371, EC 2.3.1.29). Catalysed by glycine C-acetyltransferase: OU989_02105.
Glycine <=> L-Allothreonine. L-Allothreonine <=> Glycine + Acetaldehyde (R06171, EC 4.1.2.48). Catalysed by threonine aldolase: OU989_09460.
L-Threonine => 2-Oxobutanoate. L-Threonine <=> 2-Oxobutanoate + Ammonia (R00996, EC 4.3.1.19). Catalysed by threonine dehydratase: ilvA.
L-Serine <=> D-Serine (R00589, EC 5.1.1.10). Catalysed by amino-acid racemase: OU989_08205.
D-Serine <=> Pyruvate. D-Serine <=> Pyruvate + Ammonia (R00221, EC 4.3.1.18). Catalysed by D-serine dehydratase: OU989_07645.
L-Serine => Phosphatidylserine. CDP-diacylglycerol + L-Serine <=> CMP + Phosphatidylserine (R01800, EC 2.7.8.8). Catalysed by CDP-diacylglycerol---serine O-phosphatidyltransferase: pssA (OU989_15240).
L-Serine => L-Tryptophan. L-Serine + Indoleglycerol phosphate <=> L-Tryptophan + D-Glyceraldehyde 3-phosphate + H2O (R02722, EC 4.2.1.20). Catalysed by tryptophan synthase alpha chain: trpA (OU989_15520); tryptophan synthase beta chain: trpB (OU989_02190), trpB (OU989_15525).
D-Glycerate => 2-Phospho-D-glycerate. D-Glycerate + ATP <=> 2-Phospho-D-glycerate + ADP (R08572, EC 2.7.1.165). Catalysed by glycerate 2-kinase: OU989_18685.
2-Phospho-D-glycerate <=> 3-Phospho-D-glycerate (R01518, EC 5.4.2.11, 5.4.2.12). Catalysed by 2,3-bisphosphoglycerate-dependent phosphoglycerate mutase: OU989_10150, OU989_20855; 2,3-bisphosphoglycerate-independent phosphoglycerate mutase: gpmI (OU989_18255).

## Compounds on the reference map, across all species
CO2; Ammonia; Pyruvate; Glycine; Glyoxylate; L-Aspartate; L-Serine; L-Tryptophan; L-Cysteine; Tetrahydrofolate; 2-Oxobutanoate; Choline; 5,10-Methylenetetrahydrofolate; Hydroxypyruvate; L-Threonine; 3-Phospho-D-glycerate; Sarcosine; D-Glycerate; L-Homoserine; Creatine; 5-Aminolevulinate; L-Aspartate 4-semialdehyde; Methylglyoxal; Betaine aldehyde; Guanidinoacetate; 2-Phospho-D-glycerate; Betaine; D-Serine; 1,3-Diaminopropane; O-Phospho-L-serine; N,N-Dimethylglycine; O-Phospho-L-homoserine; [Protein]-S8-aminomethyldihydrolipoyllysine; Aminoacetone; Lipoylprotein; L-Cystathionine; Phosphatidylserine; Dihydrolipoylprotein; 4-Phospho-L-aspartate; (R)-1-Aminopropan-2-ol; 3-Phosphonooxypyruvate; L-2,4-Diaminobutanoate; L-2-Amino-3-oxobutanoic acid; L-Allothreonine; Ectoine; N(gamma)-Acetyldiaminobutyrate; 5-Hydroxyectoine; N(alpha)-Acetyl-L-2,4-diaminobutyrate; (2S,3S)-2-Acetamido-3-hydroxy-4-aminobutyrate; 4-Amino-L-allothreonine

## Modules complete in this genome
Serine biosynthesis, glycerate-3P => serine (M00020)
Threonine biosynthesis, aspartate => homoserine => threonine (M00018)
Glycine cleavage system (M00621)

## Related pathways
Glycolysis / Gluconeogenesis; Citrate cycle (TCA cycle); Purine metabolism; Alanine, aspartate and glutamate metabolism; Cysteine and methionine metabolism; Valine, leucine and isoleucine biosynthesis; Lysine biosynthesis; Arginine and proline metabolism; Cyanoamino acid metabolism; D-Amino acid metabolism; Glycerophospholipid metabolism; Pyruvate metabolism; Glyoxylate and dicarboxylate metabolism; Propanoate metabolism; Methane metabolism; Porphyrin metabolism; Sulfur metabolism
